57171.3 (emmamglass/ProbioticsAndWomensHealth): Glucosinolate biosynthesis
Organism: Corynebacterium mucifaciens
6 reactions and 1 gene.
The model file names no subsystems; reactions are grouped by the subsystem or pathway that their identifiers have in BiGG, VMH, KEGG or MetaCyc, so a group may be only a fragment of its pathway.
Gene identifiers with a prefix, such as cuv:CUREI_05470, appear to be sequence matches in KEGG and can belong to other species.

1. 2-(2'-methylthio)ethylmalate hydroxymutase (rxn13975_c), EC 5.4.4.-
   2-(2'-Methylthio)ethylmalate <-> 3-(2'-Methylthio)ethylmalate  (cytosol)
   Genes: cuv:CUREI_05470

2. 2-(3'-methylthio)heptylmalate hydroxymutase (rxn14156_c), EC 5.4.4.-
   2-(7'-Methylthio)heptylmalate <-> 3-(7'-Methylthio)heptylmalate  (cytosol)
   Genes: cuv:CUREI_05470

3. 2-(3'-methylthio)butylmalate hydroxymutase (rxn14059_c), EC 5.4.4.-
   2-(4'-Methylthio)butylmalate <-> 3-(4'-Methylthio)butylmalate  (cytosol)
   Genes: cuv:CUREI_05470

4. 2-(3'-methylthio)pentylmalate hydroxymutase (rxn14278_c), EC 5.4.4.-
   2-(5'-Methylthio)pentylmalate <-> 3-(5'-Methylthio)pentylmalate  (cytosol)
   Genes: cuv:CUREI_05470

5. 2-(3'-methylthio)hexylmalate hydroxymutase (rxn13995_c), EC 5.4.4.-
   2-(6'-Methylthio)hexylmalate <-> 3-(6'-Methylthio)hexylmalate  (cytosol)
   Genes: cuv:CUREI_05470

6. 2-(3'-methylthio)propylmalate hydroxymutase (rxn14248_c), EC 5.4.4.-
   2-(3'-Methylthio)propylmalate <-> 3-(3'-Methylthio)propylmalate  (cytosol)
   Genes: cuv:CUREI_05470